Organism: Vibrio ichthyoenteri ATCC 700023. Proteins placed by automatic annotation (unreviewed entries).

Other members. Genes: purR (VII00023_19389, F9S3A8)

Pathway: purine nucleotide biosynthesis (purine metabolism) in Vibrio ichthyoenteri ATCC 700023.
